Organism: Mycobacterium timonense. Proteins placed by automatic annotation (unreviewed entries).

Sub-pathway: acetyl-CoA from acetate
Step 1 of 2: acetate kinase (EC 2.7.2.1). Genes: ackA (MTIM_39370, A0A7I9ZB11)
  acetate + ATP = acetyl phosphate + ADP [RHEA:11352]
Step 2 of 2: phosphate acetyltransferase (EC 2.3.1.8). Genes: pta (MTIM_39380, A0A7I9ZAS3)
  acetyl-CoA + phosphate = acetyl phosphate + CoA [RHEA:19521]

Pathway: acetyl-CoA biosynthesis (metabolic intermediate biosynthesis) in Mycobacterium timonense.
